Organism: Bifidobacterium xylocopae. Proteins placed by automatic annotation (unreviewed entries).

Member: glucosamine-1-phosphate N-acetyltransferase (EC 2.3.1.157); UDP-N-acetylglucosamine diphosphorylase (EC 2.7.7.23). Genes: glmU (CRD59_02995, A0A366KE51)
  alpha-D-glucosamine 1-phosphate + acetyl-CoA = N-acetyl-alpha-D-glucosamine 1-phosphate + CoA + H(+) [RHEA:13725]
  N-acetyl-alpha-D-glucosamine 1-phosphate + UTP + H(+) = UDP-N-acetyl-alpha-D-glucosamine + diphosphate [RHEA:13509]

Pathway: LPS lipid A biosynthesis (bacterial outer membrane biogenesis) in Bifidobacterium xylocopae.
